Organism: Elaeis guineensis
Source: MapMan bin assignment (PLAZA 5.0)

Plastidial pyruvate kinase (7):
p5.00_sc00002_p0113, p5.00_sc00014_p0004, p5.00_sc00018_p0061, p5.00_sc00023_p0228, p5.00_sc00030_p0086, p5.00_sc00072_p0025, p5.00_sc00127_p0074

Plastidial pyruvate dehydrogenase complex (8):
p5.00_sc00025_p0083, p5.00_sc01376_p0002, p5.00_sc00638_p0001, p5.00_sc00571_p0005, p5.00_sc00081_p0026, p5.00_sc00026_p0055, p5.00_sc00638_p0002, p5.00_sc00045_p0106

Plastidial synthetase (2):
p5.00_sc00177_p0035, p5.00_sc00046_p0009

Decarboxylase (1):
p5.00_sc00005_p0056

MapMan bin: Lipid metabolism > fatty acid biosynthesis > acetyl-CoA generation
Identifier: 5.1.2
Parent bin: Lipid metabolism > fatty acid biosynthesis
Child terms with annotated genes: Lipid metabolism > fatty acid biosynthesis > acetyl-CoA generation > plastidial pyruvate kinase (7); Lipid metabolism > fatty acid biosynthesis > acetyl-CoA generation > plastidial pyruvate dehydrogenase complex (8); Lipid metabolism > fatty acid biosynthesis > acetyl-CoA generation > plastidial acetyl-CoA synthetase (2); Lipid metabolism > fatty acid biosynthesis > acetyl-CoA generation > malonyl-CoA decarboxylase (1)
